Path2Models BMID000000141856: Valine, leucine and isoleucine biosynthesis
Organism: Brachypodium distachyon
24 reactions and 17 genes.
The model assigns no subsystems; reactions are grouped by the KEGG pathway of their KEGG reaction, so a group may be only a fragment of its pathway. Arrows are two-way because the pipeline did not curate directions.

- H2O + citraconate(2-) ⇌ D-erythro-3-methylmalate(2-) in the intracellular. R03898 (EC 4.2.1.35), encoded by LOC100844388 or LOC100844678. KEGG R03898.
- NADH(2-) + CO(2) + 2-oxobutanoate ⇌ D-erythro-3-methylmalate(2-) + NAD(+) in the intracellular. (2R,3S)-3-methylmalate:NAD+ oxidoreductase (EC 1.1.1.85, 1.1.1.n5), encoded by LOC100835182. KEGG R00994.
- H(+) + NADH(2-) + (2S)-2-isopropyl-3-oxosuccinate(2-) ⇌ NAD(+) + (2R,3S)-3-isopropylmalate(2-) in the intracellular. 3-Isopropylmalate:NAD+ oxidoreductase (EC 1.1.1.85), encoded by LOC100835182. KEGG R04426.
- (2R,3S)-3-isopropylmalate(2-) ⇌ 2-isopropylmaleate(2-) + H2O in the intracellular. 3-Isopropylmalate hydro-lyase (EC 4.2.1.33), encoded by LOC100844388 or LOC100844678. KEGG R04001.
- (2S)-2-isopropylmalate(2-) ⇌ 2-isopropylmaleate(2-) + H2O in the intracellular. 2-Isopropylmalate hydro-lyase (EC 4.2.1.33), encoded by LOC100844388 or LOC100844678. KEGG R03968.
- H(+) + NADH(2-) + NH4(+) + 4-methyl-2-oxopentanoate ⇌ L-leucine zwitterion + H2O + NAD(+) in the intracellular. L-leucine:NAD+ oxidoreductase (deaminating) (EC 1.4.1.9), encoded by LOC100829265 or LOC100837096 or LOC100837615 or LOC100839637 or LOC100841858. KEGG R01088.
- 4-methyl-2-oxopentanoate + L-glutamate ⇌ L-leucine zwitterion + 2-oxoglutarate in the intracellular. L-Leucine:2-oxoglutarate aminotransferase (EC 2.6.1.42, 2.6.1.6, 2.6.1.67), encoded by LOC100829265 or LOC100837096 or LOC100837615 or LOC100839637 or LOC100841858. KEGG R01090.
- 3-methyl-2-oxobutanoate + L-glutamate ⇌ L-valine zwitterion + 2-oxoglutarate in the intracellular. L-Valine:2-oxoglutarate aminotransferase (EC 2.6.1.42, 2.6.1.6), encoded by LOC100829265 or LOC100837096 or LOC100837615 or LOC100839637 or LOC100841858. KEGG R01214.
- 2-oxoglutarate + L-isoleucine zwitterion ⇌ (S)-3-methyl-2-oxovalerate + L-glutamate in the intracellular. L-Isoleucine:2-oxoglutarate aminotransferase (EC 2.6.1.42, 2.6.1.67), encoded by LOC100829265 or LOC100837096 or LOC100837615 or LOC100839637 or LOC100841858. KEGG R02199.
- H2O + (S)-3-methyl-2-oxovalerate ⇌ (2R,3R)-2,3-dihydroxy-3-methylpentanoate in the intracellular. (R)-2,3-Dihydroxy-3-methylpentanoate hydro-lyase (EC 4.2.1.9), encoded by LOC100829216. KEGG R05070.
- H(+) + (R)-3-hydroxy-3-methyl-2-oxopentanoate + NADPH ⇌ (2R,3R)-2,3-dihydroxy-3-methylpentanoate + NADP(+) in the intracellular. (R)-2,3-Dihydroxy-3-methylpentanoate:NADP+ oxidoreductase (isomerizing) (EC 1.1.1.86), encoded by LOC100833488 or LOC100834797. KEGG R05068.
- H(+) + 3-hydroxy-3-methyl-2-oxobutanoate + NADPH ⇌ NADP(+) + 2,3-dihydroxy-3-methylbutanoate in the intracellular. (R)-2,3-Dihydroxy-3-methylbutanoate:NADP+ oxidoreductase (isomerizing) (EC 1.1.1.86), encoded by LOC100833488 or LOC100834797. KEGG R04440.
- 2,3-dihydroxy-3-methylbutanoate ⇌ H2O + 3-methyl-2-oxobutanoate in the intracellular. 2,3-Dihydroxy-3-methylbutanoate hydro-lyase (EC 4.2.1.9), encoded by LOC100829216. KEGG R01209, R04441.
- H2O + acetyl-CoA(4-) + 3-methyl-2-oxobutanoate ⇌ H(+) + CoA + (2S)-2-isopropylmalate(2-) in the intracellular. acetyl-CoA:3-methyl-2-oxobutanoate C-acetyltransferase (thioester-hydrolysing, carboxymethyl-forming) (EC 2.3.3.13, 4.1.3.12), encoded by LOC100832390. KEGG R01213.
- 3-methyl-2-oxobutanoate + L-alanine zwitterion ⇌ L-valine zwitterion + pyruvate in the intracellular. L-Valine:pyruvate aminotransferase (EC 2.6.1.66), encoded by LOC100829265 or LOC100837096 or LOC100837615 or LOC100839637 or LOC100841858. KEGG R01215.
- H(+) + 2-oxobutanoate + pyruvate ⇌ (S)-2-hydroxy-2-ethyl-3-oxobutanoate + CO(2) in the intracellular. pyruvate:2-oxobutanoate acetaldehydetransferase (decarboxylating) (EC 2.2.1.6, 4.1.3.18), encoded by LOC100821636 or LOC100828918 or LOC100833289 or LOC100838649. KEGG R08648.
- (S)-2-hydroxy-2-ethyl-3-oxobutanoate ⇌ (R)-3-hydroxy-3-methyl-2-oxopentanoate in the intracellular. (S)-2-Aceto-2-hydroxybutanoate:NADP+ oxidoreductase (isomerizing) (EC 1.1.1.86, 5.4.99.3), encoded by LOC100833488 or LOC100834797. KEGG R05069.
- H(+) + 2 pyruvate ⇌ CO(2) + 2-acetyllactate in the intracellular. pyruvate:pyruvate acetaldehydetransferase (decarboxylating) (EC 2.2.1.6, 4.1.3.18), encoded by LOC100821636 or LOC100828918 or LOC100833289 or LOC100838649. KEGG R00006, R00226.
- 3-hydroxy-3-methyl-2-oxobutanoate ⇌ 2-acetyllactate in the intracellular. 2-Acetolactate methylmutase (EC 1.1.1.86, 5.4.99.3), encoded by LOC100833488 or LOC100834797. KEGG R03052, R05071.
- H(+) + (2S)-2-isopropyl-3-oxosuccinate(2-) ⇌ CO(2) + 4-methyl-2-oxopentanoate in the intracellular. R01652 (EC 1.1.1.85), encoded by LOC100835182. KEGG R01652.
- H(+) + NADH(2-) + NH4(+) + 3-methyl-2-oxobutanoate ⇌ L-valine zwitterion + H2O + NAD(+) in the intracellular. L-Valine:NAD+ oxidoreductase(deaminating) (EC 1.4.1.23, 1.4.1.9), encoded by LOC100829265 or LOC100837096 or LOC100837615 or LOC100839637 or LOC100841858. KEGG R01434.
- H2O + L-isoleucine zwitterion + NAD(+) ⇌ H(+) + NADH(2-) + NH4(+) + (S)-3-methyl-2-oxovalerate in the intracellular. L-Isoleucine:NAD+ oxidoreductase(deaminating) (EC 1.4.1.9), encoded by LOC100829265 or LOC100837096 or LOC100837615 or LOC100839637 or LOC100841858. KEGG R02196.
- NH4(+) + 2-oxobutanoate ⇌ L-threonine zwitterion in the intracellular. L-threonine ammonia-lyase (2-oxobutanoate-forming) (EC 4.3.1.19), encoded by LOC100838038. KEGG R00996.
- H2O + citraconate(2-) ⇌ D-citramalate(2-) in the intracellular. (R)-2-Methylmalate hydro-lyase (EC 4.2.1.35), encoded by LOC100844388 or LOC100844678. KEGG R03896.